# Choline metabolism in cancer - Macaca nemestrina (pig-tailed macaque)
KEGG pathway mni05231
Organism: Macaca nemestrina (pig-tailed macaque) (Eukaryotes > Animals > Mammals > Primates)
The steps and any description are KEGG's general ones. This genome's genes are matched to them by orthology.
Class: Human Diseases > Cancer: overview

[Interactions and regulation (reference wiring, genes placed by orthology)]
EGF group (EGF, PDGFA, PDGFB, PDGFC, PDGFD) activates EGFR/PDGFRA/PDGFRB.
EGFR/PDGFRA/PDGFRB activates GRB2 and PIK3CB group (PIK3CB, PIK3CD, PIK3CA, PIK3R1, PIK3R2, PIK3R3).
GRB2 activates SOS1/SOS2.
SOS1/SOS2 activates HRAS/KRAS/NRAS.
HRAS/KRAS/NRAS activates RAF1 and RALGDS group (RALGDS, 105464191 [RALGDS], 105464203 [RALGDS], 105480640 [RALGDS], 105497377 [RALGDS], 105497421 [RALGDS], 112422941 [RALGDS]).
HRAS/KRAS/NRAS indirectly activates PLD1/PLD2 and PLCG1.
RAF1 indirectly activates PLD1/PLD2 and CHKA/CHKB.
RAF1 activates MAP2K1/MAP2K2 by phosphorylation.
MAP2K1/MAP2K2 activates MAPK1/MAPK3 by phosphorylation.
MAPK1/MAPK3 inhibits PCYT1A/PCYT1B by phosphorylation.
MAPK1/MAPK3 induces expression of PLA2G4C group (PLA2G4C, PLA2G4A, PLA2G4F, PLA2G4D, PLA2G4E, PLA2G4B).
RALGDS group activates MAPK10/MAPK9/MAPK8.
RALGDS group indirectly activates PLD1/PLD2 and CHKA/CHKB.
MAPK10/MAPK9/MAPK8 inhibits PCYT1A/PCYT1B by phosphorylation.
MAPK10/MAPK9/MAPK8 induces expression of PLA2G4C group.
PIK3CB group activates Phosphatidylinositol-3,4,5-trisphosphate.
PIK3CB group indirectly activates CHKA/CHKB and PLD1/PLD2.
Phosphatidylinositol-3,4,5-trisphosphate activates PDPK1.
PDPK1 activates AKT3/AKT1/AKT2.
AKT3/AKT1/AKT2 inhibits TSC1/TSC2 by phosphorylation.
RHEB activates MTOR.
MTOR activates RPS6KB2/RPS6KB1 by phosphorylation.
MTOR inhibits EIF4EBP1 by phosphorylation.
SP1 indirectly activates SLC5A7 group (SLC5A7, SLC44A1, SLC44A2, SLC44A5, SLC44A4, SLC44A3, SLC22A1, SLC22A2, SLC22A3, SLC22A5, SLC22A4).
HIF1A indirectly activates CHKA/CHKB.
Phosphatidate activates RAF1, MTOR, PIP5K1C/PIP5K1B/PIP5K1A and RAC1/RAC2/RAC3.
RAC1/RAC2/RAC3 indirectly activates WASF1/WASF2/WASF3.
PIP5K1C/PIP5K1B/PIP5K1A indirectly activates WAS.
JUN/FOS indirectly activates CHKA/CHKB.
SP1 indirectly activates PLD1/PLD2.
SP1 indirectly activates PCYT1A/PCYT1B.
Diacylglycerol activates PRKCA/PRKCB/PRKCG.

[Genes]
PIP5K1C (105485468): phosphatidylinositol 4-phosphate 5-kinase type-1 gamma isoform X1 [K00889; EC 2.7.1.68]
PIP5K1B (105491781): LOW QUALITY PROTEIN: phosphatidylinositol 4-phosphate 5-kinase type-1 beta [K00889; EC 2.7.1.68]
PIP5K1A (105497845): phosphatidylinositol 4-phosphate 5-kinase type-1 alpha isoform X1 [K00889; EC 2.7.1.68]
DGKI (105471320): diacylglycerol kinase iota isoform X6 [K00901; EC 2.7.1.107]
DGKZ (105471662): diacylglycerol kinase zeta isoform X1 [K00901; EC 2.7.1.107]
DGKD (105473893): diacylglycerol kinase delta isoform X1 [K00901; EC 2.7.1.107]
DGKA (105474170): diacylglycerol kinase alpha isoform X1 [K00901; EC 2.7.1.107]
DGKB (105475613): diacylglycerol kinase beta isoform X1 [K00901; EC 2.7.1.107]
DGKE (105476788): diacylglycerol kinase epsilon [K00901; EC 2.7.1.107]
DGKG (105480158): diacylglycerol kinase gamma isoform X1 [K00901; EC 2.7.1.107]
DGKQ (105483933): diacylglycerol kinase theta [K00901; EC 2.7.1.107]
DGKH (105491727): diacylglycerol kinase eta isoform X1 [K00901; EC 2.7.1.107]
DGKK (105493945): diacylglycerol kinase kappa isoform X2 [K00901; EC 2.7.1.107]
PIK3CB (105469947): phosphatidylinositol 4,5-bisphosphate 3-kinase catalytic subunit beta isoform isoform X1 [K00922; EC 2.7.1.153]
PIK3CD (105478978): phosphatidylinositol 4,5-bisphosphate 3-kinase catalytic subunit delta isoform isoform X1 [K00922; EC 2.7.1.153]
PIK3CA (105489973): phosphatidylinositol 4,5-bisphosphate 3-kinase catalytic subunit alpha isoform [K00922; EC 2.7.1.153]
PCYT1A (105470767): choline-phosphate cytidylyltransferase A isoform X1 [K00968; EC 2.7.7.15]
PCYT1B (105478244): choline-phosphate cytidylyltransferase B isoform X1 [K00968; EC 2.7.7.15]
CHPT1 (105493831): cholinephosphotransferase 1 isoform X1 [K00994; EC 2.7.8.2]
PLPP2 (105486659): phospholipid phosphatase 2 isoform X1 [K01080; EC 3.1.3.4, 3.1.3.113, 3.1.3.114, 3.1.3.115]
PLPP3 (105495128): phospholipid phosphatase 3 [K01080; EC 3.1.3.4, 3.1.3.113, 3.1.3.114, 3.1.3.115]
PLPP1 (105499389): phospholipid phosphatase 1 isoform X2 [K01080; EC 3.1.3.4, 3.1.3.113, 3.1.3.114, 3.1.3.115]
PLD1 (105465688): LOW QUALITY PROTEIN: phospholipase D1 [K01115; EC 3.1.4.4]
PLD2 (105472332): phospholipase D2 isoform X2 [K01115; EC 3.1.4.4]
PLCG1 (105496357): 1-phosphatidylinositol 4,5-bisphosphate phosphodiesterase gamma-1 isoform X1 [K01116; EC 3.1.4.11]
PIK3R1 (105475205): phosphatidylinositol 3-kinase regulatory subunit alpha isoform X1 [K02649]
PIK3R2 (105488082): LOW QUALITY PROTEIN: phosphatidylinositol 3-kinase regulatory subunit beta [K02649]
PIK3R3 (105494953): LOW QUALITY PROTEIN: phosphatidylinositol 3-kinase regulatory subunit gamma [K02649]
PRKCA (105469029): protein kinase C alpha type isoform X1 [K02677; EC 2.7.11.13]
HRAS (105494134): GTPase HRas isoform X1 [K02833]
SOS1 (105465416): son of sevenless homolog 1 [K03099]
SOS2 (105481847): LOW QUALITY PROTEIN: son of sevenless homolog 2 [K03099]
EGF (105486254): pro-epidermal growth factor isoform X1 [K04357]
PDGFA (105483431): platelet-derived growth factor subunit A isoform X2 [K04359]
EGFR (105493061): epidermal growth factor receptor isoform X1 [K04361; EC 2.7.10.1]
PDGFRA (105463522): platelet-derived growth factor receptor alpha [K04363; EC 2.7.10.1]
GRB2 (105469160): growth factor receptor-bound protein 2 [K04364]
RAF1 (105477727): RAF proto-oncogene serine/threonine-protein kinase isoform X1 [K04366; EC 2.7.11.1]
MAP2K1 (105488275): dual specificity mitogen-activated protein kinase kinase 1 [K04368; EC 2.7.12.2]
MAP2K2 (105485357): dual specificity mitogen-activated protein kinase kinase 2 isoform X1 [K04369; EC 2.7.12.2]
MAPK1 (105480656): LOW QUALITY PROTEIN: mitogen-activated protein kinase 1 [K04371; EC 2.7.11.24]
MAPK3 (105482882): mitogen-activated protein kinase 3 [K04371; EC 2.7.11.24]
FOS (105495778): proto-oncogene c-Fos [K04379]
RAC1 (105497946): ras-related C3 botulinum toxin substrate 1 isoform X1 [K04392]
MAPK10 (105479668): mitogen-activated protein kinase 10 isoform X1 [K04440; EC 2.7.11.24]
MAPK9 (105484084): mitogen-activated protein kinase 9 [K04440; EC 2.7.11.24]
MAPK8 (105486663): mitogen-activated protein kinase 8 isoform X1 [K04440; EC 2.7.11.24]
JUN (105495146): transcription factor AP-1 [K04448]
AKT3 (105474669): RAC-gamma serine/threonine-protein kinase isoform X1 [K04456; EC 2.7.11.1]
AKT1 (105489842): RAC-alpha serine/threonine-protein kinase [K04456; EC 2.7.11.1]
AKT2 (105495343): RAC-beta serine/threonine-protein kinase isoform X1 [K04456; EC 2.7.11.1]
SP1 (105474275): transcription factor Sp1 isoform X1 [K04684]
RPS6KB2 (105469679): ribosomal protein S6 kinase beta-2 isoform X1 [K04688; EC 2.7.11.1]
RPS6KB1 (105476846): ribosomal protein S6 kinase beta-1 isoform X1 [K04688; EC 2.7.11.1]
PDGFRB (105466873): platelet-derived growth factor receptor beta [K05089; EC 2.7.10.1]
PDGFC (105488621): platelet-derived growth factor C [K05450]
PDGFD (105493695): platelet-derived growth factor D isoform X1 [K05450]
WAS (105493902): wiskott-Aldrich syndrome protein isoform X1 [K05747]
WASF2 (105494538): wiskott-Aldrich syndrome protein family member 2 [K05748]
WASF1 (105492062): wiskott-Aldrich syndrome protein family member 1 isoform X1 [K05753]
WASF3 (105490219): wiskott-Aldrich syndrome protein family member 3 isoform X1 [K06083]
LYPLA1 (105482294): acyl-protein thioesterase 1 isoform X1 [K06128; EC 3.1.1.5]
PDPK1 (105485792): 3-phosphoinositide-dependent protein kinase 1 isoform X3 [K06276; EC 2.7.11.1]
SLC44A1 (105481019): choline transporter-like protein 1 isoform X5 [K06515]
MTOR (105473151): LOW QUALITY PROTEIN: serine/threonine-protein kinase mTOR [K07203; EC 2.7.11.1]
EIF4EBP1 (105476575): eukaryotic translation initiation factor 4E-binding protein 1 [K07205]
TSC1 (105464069): LOW QUALITY PROTEIN: hamartin [K07206]
TSC2 (105485816): tuberin isoform X13 [K07207]
RHEB (105474923): GTP-binding protein Rheb [K07208]
KRAS (105492133): GTPase KRas isoform X1 [K07827]
NRAS (105479146): GTPase NRas [K07828]
RAC2 (105464493): ras-related C3 botulinum toxin substrate 2 [K07860]
RAC3 (105469394): ras-related C3 botulinum toxin substrate 3 [K07861]
SLC22A1 (105492009): solute carrier family 22 member 1 isoform X1 [K08198]
SLC22A2 (105492008): solute carrier family 22 member 2 isoform X1 [K08199]
SLC22A3 (105492006): solute carrier family 22 member 3 [K08200]
SLC22A5 (105467176): solute carrier family 22 member 5 isoform X1 [K08202]
SLC22A4 (105467181): solute carrier family 22 member 4 isoform X1 [K08202]
HIF1A (105473669): hypoxia-inducible factor 1 alpha [K08268]
RALGDS (105464075): ral guanine nucleotide dissociation stimulator isoform X1 [K08732]
105464191: ral-GDS-related protein-like [K08732]
105464203: ral guanine nucleotide dissociation stimulator-like [K08732]
105480640: ral-GDS-related protein-like [K08732]
105497377: LOW QUALITY PROTEIN: ral-GDS-related protein-like [K08732]
105497421: ral-GDS-related protein-like [K08732]
112422941: ral guanine nucleotide dissociation stimulator-like [K08732]
CHKA (105469700): choline kinase alpha [K14156; EC 2.7.1.32, 2.7.1.82]
CHKB (105489738): choline/ethanolamine kinase [K14156; EC 2.7.1.32, 2.7.1.82]
SLC5A7 (105490180): high affinity choline transporter 1 [K14387]
SLC44A3 (105485419): LOW QUALITY PROTEIN: choline transporter-like protein 3 [K15282]
SLC44A2 (105475135): choline transporter-like protein 2 isoform X1 [K15377]
SLC44A5 (105482661): choline transporter-like protein 5 isoform X1 [K15377]
SLC44A4 (105497602): choline transporter-like protein 4 [K15377]
PLA2G4C (105478690): cytosolic phospholipase A2 gamma [K16342; EC 3.1.1.4]
PLA2G4A (105484603): cytosolic phospholipase A2 isoform X1 [K16342; EC 3.1.1.4]
PLA2G4F (105491717): cytosolic phospholipase A2 zeta isoform X1 [K16342; EC 3.1.1.4]
PLA2G4D (105491721): cytosolic phospholipase A2 delta isoform X1 [K16342; EC 3.1.1.4]
PLA2G4E (105491749): cytosolic phospholipase A2 epsilon isoform X1 [K16342; EC 3.1.1.4]
PLA2G4B (105493178): cytosolic phospholipase A2 beta [K16342; EC 3.1.1.4]
PDGFB (105464425): platelet-derived growth factor subunit B [K17386]
GPCPD1 (105481647): glycerophosphocholine phosphodiesterase GPCPD1 [K18695; EC 3.1.4.2]
PRKCB (105485029): protein kinase C beta type isoform X1 [K19662; EC 2.7.11.13]
PRKCG (105497021): protein kinase C gamma type [K19663; EC 2.7.11.13]
